Cationic antimicrobial peptide (CAMP) resistance - Boseongicola sp. MH-Pat-all_autometa_1-3
KEGG pathway bosg01503
Organism: Boseongicola sp. MH-Pat-all_autometa_1-3 (Prokaryotes > Bacteria > Alphaproteobacteria > Boseongicola)
The steps and any description are KEGG's general ones. This genome's genes are matched to them by orthology.
Only part of this genome's gene assignments is listed here.
Class: Human Diseases > Drug resistance: antimicrobial

Cationic antimicrobial peptides (CAMPs) play an important role in host defense against microbial infection and are key components of the innate immune response. These are found among all classes of life ranging from prokaryotes to humans. In addition to the natural peptides, thousands of synthetic variants have been produced. CAMPs weaken the integrity of the bacterial inner and outer membranes and subsequently kill bacterial cells. On the other hand, bacteria have developed a number of mechanisms against CAMPs. These resistance mechanisms include decreased affinity to CAMPs by substitution of anionic cell surface constituents with cationic molecules; biosynthesis and crosslinking of cell envelope components; external trapping mechanisms that bind or neutralize the CAMPs by direct secretion of proteins, or the release of CAMPs binding molecules from the host cell surface; membrane efflux pumps; and production of peptidases.

Interactions and regulation (reference wiring, genes placed by orthology):
  Key: -> activation, -| inhibition, => induced expression, =| repressed expression, --- binding, -+- dissociation, ..> indirect effect, -/- lost interaction, ... state change.
  lpxA -> KDO2-lipid A

Genes:
  lpxA (GKR98_04765): UDP-N-acetylglucosamine acyltransferase [K00677; EC 2.3.1.129]
  GKR98_04180: AMIN domain-containing protein [K01448; EC 3.5.1.28]
  GKR98_06665: Do family serine endopeptidase [K04771; EC 3.4.21.107]
  GKR98_03095: TolC family outer membrane protein [K12340]
